FMN biosynthesis in Croceibacterium atlanticum

Class: Cofactor biosynthesis. Proteins placed by automatic annotation (unreviewed entries).

Sub-pathway: FMN from riboflavin (ATP route)
Step 1 of 1: riboflavin kinase (EC 2.7.1.26); FAD synthase (EC 2.7.7.2). Genes: ribF (WYH_02376, A0A0F7KSM4)
  riboflavin + ATP = FMN + ADP + H(+) [RHEA:14357]
  FMN + ATP + H(+) = FAD + diphosphate [RHEA:17237]
